# Protein modification > phosphorylation > protein aspartate phosphatase superfamily > FCP phosphatase families > subcluster J phosphatase

Organism: Miscanthus sinensis
Source: MapMan bin assignment (PLAZA 5.0)

Genes assigned to this bin (2):
- Misin05G348100
- Misin06G343000

Identifier: 18.4.26.1.8
Parent bin: Protein modification > phosphorylation > protein aspartate phosphatase superfamily > FCP phosphatase families
